AGORA2 Selenomonas flueggei ATCC 43531: Glycine, serine, alanine, and threonine metabolism
Organism: Selenomonas flueggei ATCC 43531
11 reactions and 18 genes.

reaction | equation | compartment | EC | gene rule | PMID
ASPKi: aspartate kinase, irreversible | L-aspartate + ATP => 4-Phospho-L-aspartate + ADP | cytosol | - | HMPREF0908_RS01235 | -
ASAD: aspartate-semialdehyde dehydrogenase | L-Aspartate 4-semialdehyde + NADP+ + phosphate <=> 4-Phospho-L-aspartate + H+ + NADPH | cytosol | 1.2.1.11 | HMPREF0908_RS03035 | -
GHMT2r: Glycine Hydroxymethyltransferase, Reversible | L-serine + 5,6,7,8-Tetrahydrofolate <=> Glycine + H2O + 5,10-Methylenetetrahydrofolate | cytosol | 2.1.2.1 | HMPREF0908_RS07740 or HMPREF0908_RS06480 | -
HSDx: homoserine dehydrogenase (NADH) | L-homoserine + NAD+ <=> L-Aspartate 4-semialdehyde + H+ + NADH | cytosol | 1.1.1.3 | HMPREF0908_RS03350 or HMPREF0908_RS01360 | -
HSDy: homoserine dehydrogenase (NADPH) | L-homoserine + NADP+ <=> L-Aspartate 4-semialdehyde + H+ + NADPH | cytosol | 1.1.1.3 | HMPREF0908_RS03350 or HMPREF0908_RS01360 | -
HSK: homoserine kinase | ATP + L-homoserine => ADP + H+ + O-phosphonato-L-homoserine(2-) | cytosol | 2.7.1.39 | HMPREF0908_RS01355 | -
THRS: Threonine Synthase | H2O + O-phosphonato-L-homoserine(2-) => phosphate + L-threonine | cytosol | 4.2.3.1 | HMPREF0908_RS06505 or HMPREF0908_RS03055 | -
THRD_L: L-Threonine Deaminase | L-threonine => 2-Oxobutanoate + Ammonium | cytosol | 4.3.1.19 | HMPREF0908_RS00915 | -
PGCDr: 3-Phospho-D-glycerateNAD+ 2-oxidoreductase | 3-Phospho-D-glycerate + NAD+ <=> 3-phosphonatooxypyruvate(3-) + H+ + NADH | cytosol | 1.1.1.95 | HMPREF0908_RS08275 or HMPREF0908_RS03145 or HMPREF0908_RS08250 or HMPREF0908_RS06425 or HMPREF0908_RS05510 or HMPREF0908_RS00600 | -
PSERT: Phosphoserine Transaminase | 3-phosphonatooxypyruvate(3-) + L-glutamate => 2-Oxoglutarate + O-Phospho-L-serine | cytosol | 2.6.1.52 | HMPREF0908_RS05280 | -
SERD_D: d_Serine deaminase | D-serine => Ammonium + Pyruvate | cytosol | 4.3.1.18 | HMPREF0908_RS07055 | -

Genes: HMPREF0908_RS03035, HMPREF0908_RS01235, HMPREF0908_RS07740, HMPREF0908_RS06480, HMPREF0908_RS03350, HMPREF0908_RS01360, HMPREF0908_RS01355, HMPREF0908_RS08275, HMPREF0908_RS03145, HMPREF0908_RS08250, HMPREF0908_RS06425, HMPREF0908_RS05510, HMPREF0908_RS00600, HMPREF0908_RS05280, HMPREF0908_RS07055, HMPREF0908_RS00915, HMPREF0908_RS06505, HMPREF0908_RS03055